Amino sugar and nucleotide sugar metabolism - Corynebacterium atypicum
KEGG pathway cax00520
Organism: Corynebacterium atypicum (Prokaryotes > Bacteria > Actinomycetota > Corynebacterium)
Derived from the reference map by orthology, which does not show that the pathway is active here.
Class: Metabolism > Glycan biosynthesis and metabolism

## UDP-Glc biosynthesis, Glc => UDP-Glc (module M00549, complete in this genome)
1. alpha-D-Glucose => alpha-D-Glucose 6-phosphate. ATP + alpha-D-Glucose <=> ADP + alpha-D-Glucose 6-phosphate (R01786, EC 2.7.1.2). Catalysed by glucokinase: CATYP_07430. Alternatively: Polyphosphate + alpha-D-Glucose <=> Polyphosphate + alpha-D-Glucose 6-phosphate (R02189, EC 2.7.1.63). Catalysed by polyphosphate glucokinase: CATYP_04500.
2. alpha-D-Glucose 6-phosphate <=> D-Glucose 1-phosphate. D-Glucose 1-phosphate <=> alpha-D-Glucose 6-phosphate (R00959, EC 5.4.2.2). Catalysed by phosphoglucomutase: CATYP_08600.
3. D-Glucose 1-phosphate <=> UDP-glucose. UTP + D-Glucose 1-phosphate <=> Diphosphate + UDP-glucose (R00289, EC 2.7.7.9). Catalysed by UTP--glucose-1-phosphate uridylyltransferase: CATYP_03345.

## GDP-Man biosynthesis, Fru-6P => GDP-Man (module M01000, complete in this genome)
1. D-Fructose 6-phosphate <=> D-Mannose 6-phosphate. D-Mannose 6-phosphate <=> D-Fructose 6-phosphate (R00772, EC 5.3.1.8). Catalysed by mannose-6-phosphate isomerase: CATYP_02735.
2. D-Mannose 6-phosphate <=> D-Mannose 1-phosphate (R01818, EC 5.4.2.8). Catalysed by phosphomannomutase: manB (CATYP_02730), CATYP_03955.
3. D-Mannose 1-phosphate <=> GDP-mannose. GTP + D-Mannose 1-phosphate <=> Diphosphate + GDP-mannose (R00885, EC 2.7.7.13). Catalysed by mannose-1-phosphate guanylyltransferase: CATYP_02710.

## UDP-Galf biosynthesis, UDP-Glc => UDP-Galf (module M01004, complete in this genome)
1. UDP-glucose <=> UDP-alpha-D-galactose (R00291, EC 5.1.3.2). Catalysed by UDP-glucose 4-epimerase: CATYP_01450.
2. UDP-alpha-D-galactose <=> UDP-alpha-D-galactofuranose (R00505, EC 5.4.99.9). Catalysed by UDP-galactopyranose mutase: CATYP_09975.

## UDP-MurNAc biosynthesis, Fru-6P => UDP-MurNAc (module M00995, partly present)
1. D-Fructose 6-phosphate => D-Glucosamine 6-phosphate. L-Glutamine + D-Fructose 6-phosphate <=> L-Glutamate + D-Glucosamine 6-phosphate (R00768, EC 2.6.1.16). Catalysed by glutamine---fructose-6-phosphate transaminase (isomerizing): CATYP_02325.
2. D-Glucosamine 6-phosphate <=> alpha-D-Glucosamine 1-phosphate. alpha-D-Glucosamine 1-phosphate <=> D-Glucosamine 6-phosphate (R02060, EC 5.4.2.10). Catalysed by phosphoglucosamine mutase: CATYP_02300.
3. alpha-D-Glucosamine 1-phosphate => N-Acetyl-alpha-D-glucosamine 1-phosphate. Reaction R05332. No gene is listed for this step.
4. N-Acetyl-alpha-D-glucosamine 1-phosphate => UDP-N-acetyl-alpha-D-glucosamine. Reaction R00416. No gene is listed for this step.
5. UDP-N-acetyl-alpha-D-glucosamine => UDP-N-acetyl-3-(1-carboxyvinyl)-D-glucosamine. Phosphoenolpyruvate + UDP-N-acetyl-alpha-D-glucosamine <=> UDP-N-acetyl-3-(1-carboxyvinyl)-D-glucosamine + Orthophosphate (R00660, EC 2.5.1.7). Catalysed by UDP-N-acetylglucosamine 1-carboxyvinyltransferase: CATYP_08665.
6. UDP-N-acetyl-3-(1-carboxyvinyl)-D-glucosamine => UDP-N-acetylmuramate. UDP-N-acetylmuramate + NAD+ <=> UDP-N-acetyl-3-(1-carboxyvinyl)-D-glucosamine + NADH + H+ (R03191, EC 1.3.1.98). Catalysed by UDP-N-acetylmuramate dehydrogenase: murB (CATYP_01560). Alternatively: UDP-N-acetylmuramate + NADP+ <=> UDP-N-acetyl-3-(1-carboxyvinyl)-D-glucosamine + NADPH + H+ (R03192, EC 1.3.1.98). Catalysed by UDP-N-acetylmuramate dehydrogenase: murB.

## Further reactions
UDP-glucose => UDP-glucuronate. UDP-glucose + H2O + 2 NAD+ <=> UDP-glucuronate + 2 NADH + 2 H+ (R00286, EC 1.1.1.22). Catalysed by UDPglucose 6-dehydrogenase: CATYP_09330.
alpha-D-Galactose => alpha-D-Galactose 1-phosphate. ATP + alpha-D-Galactose <=> ADP + alpha-D-Galactose 1-phosphate (R01092, EC 2.7.1.6). Catalysed by galactokinase: CATYP_05680, CATYP_07630.
alpha-D-Glucose 6-phosphate <=> beta-D-Fructose 6-phosphate (R02740, EC 5.3.1.9). Catalysed by glucose-6-phosphate isomerase: CATYP_03235.
alpha-D-Glucose 6-phosphate <=> D-Fructose 6-phosphate (R13199, EC 5.3.1.9). Catalysed by glucose-6-phosphate isomerase: CATYP_03235.
D-Glucose 1-phosphate <=> ADP-glucose. ATP + D-Glucose 1-phosphate <=> Diphosphate + ADP-glucose (R00948, EC 2.7.7.27). Catalysed by glucose-1-phosphate adenylyltransferase: CATYP_06795.
D-Glucose 1-phosphate => dTDP-glucose. dTTP + D-Glucose 1-phosphate <=> Diphosphate + dTDP-glucose (R02328, EC 2.7.7.24). Catalysed by glucose-1-phosphate thymidylyltransferase: CATYP_01725.
UDP-L-arabinose <=> UDP-L-arabinofuranose (R09009, EC 5.4.99.9). Catalysed by UDP-galactopyranose mutase: CATYP_09975.
D-Fructose => D-Fructose 6-phosphate. ATP + D-Fructose <=> ADP + D-Fructose 6-phosphate (R00760, EC 2.7.1.4). Catalysed by fructokinase: CATYP_02035.

## Compounds on the reference map, across all species
UDP-glucose; D-Glucose; UDP-N-acetyl-alpha-D-glucosamine; UDP-alpha-D-galactose; D-Fructose 6-phosphate; D-Fructose; GDP-mannose; D-Glucose 1-phosphate; N-Acetyl-D-glucosamine; D-Mannose; UDP-glucuronate; D-Xylose; UDP-D-xylose; D-Glucuronate; UDP-N-acetyl-D-galactosamine; D-Arabinose; L-Arabinose; alpha-D-Glucose; D-Mannose 6-phosphate; GDP-L-fucose; D-Glucosamine; D-Galacturonate; D-Glucosamine 6-phosphate; N-Acetyl-D-glucosamine 6-phosphate; GDP-glucose; alpha-D-Galactose 1-phosphate; Chitin; ADP-glucose; CDP-glucose; UDP-D-galacturonate; D-Mannose 1-phosphate; N-Acetyl-D-mannosamine; alpha-D-Glucose 6-phosphate; Pectin; Chitosan; dTDP-glucose; UDP-L-arabinose; GDP-D-mannuronate; alpha-D-Galactose; L-Fucose; UDP-N-acetylmuramate; N-Acetyl-D-galactosamine; UDP-N-acetyl-D-mannosamine; UDP-apiose; Chitobiose; D-Galactosamine; GDP-L-galactose; 1,4-beta-D-Xylan; Arabinan; N-Acetylmuramate; L-Fucose 1-phosphate; UDP-alpha-D-galactofuranose; alpha-D-Xylose 1-phosphate; beta-L-Arabinose 1-phosphate; 1-Phospho-alpha-D-galacturonate; N-Acetyl-D-mannosamine 6-phosphate; N-Acetyl-alpha-D-glucosamine 1-phosphate; UDP-N-acetyl-3-(1-carboxyvinyl)-D-glucosamine; D-Glucuronate 1-phosphate; D-Glucosaminide; alpha-D-Glucosamine 1-phosphate; N-Acetyl-D-galactosamine 6-phosphate; D-Galactosamine 6-phosphate; UDP-6-sulfoquinovose; GDP-L-gulose; alpha-D-Arabinopyranose 1-phosphate; N-Acetylmuramic acid 6-phosphate; GDP-D-arabinopyranose; N-Acetyl-alpha-D-galactosamine 1-phosphate; UDP-L-arabinofuranose; 1,6-Anhydro-N-acetyl-beta-muramate; N-Acetylmuramic acid alpha-1-phosphate; alpha-D-Galactosamine 1-phosphate

## Modules complete in this genome
UDP-Glc biosynthesis, Glc => UDP-Glc (M00549)
UDP-Galf biosynthesis, UDP-Glc => UDP-Galf (M01004)
GDP-Man biosynthesis, Fru-6P => GDP-Man (M01000)

## Related pathways
Glycolysis / Gluconeogenesis; Pentose and glucuronate interconversions; Fructose and mannose metabolism; Galactose metabolism; Ascorbate and aldarate metabolism; Starch and sucrose metabolism; Streptomycin biosynthesis; Polyketide sugar unit biosynthesis; Acarbose and validamycin biosynthesis; Biosynthesis of various nucleotide sugars; Peptidoglycan biosynthesis
